Organism: Bhargavaea cecembensis DSE10. Proteins placed by automatic annotation (unreviewed entries).

Member: 3-hydroxyacyl-CoA dehydrogenase (EC 1.1.1.35). Genes: C772_02459 (M7NEE7)
  a (3S)-3-hydroxyacyl-CoA + NAD(+) = a 3-oxoacyl-CoA + NADH + H(+) [RHEA:22432]

Pathway: fatty acid beta-oxidation (lipid metabolism) in Bhargavaea cecembensis DSE10.
